Selenocysteinyl-tRNA(Sec) biosynthesis in Halomicronema hongdechloris C2206

Class: Aminoacyl-tRNA biosynthesis. Proteins placed by automatic annotation (unreviewed entries).

Sub-pathway: L-seryl-tRNA(Sec) from L-serine and tRNA(Sec)
Step 1 of 1: serine--tRNA ligase (EC 6.1.1.11). Genes: serS (XM38_050400, A0A1Z3HUV6)
  tRNA(Sec) + L-serine + ATP = L-seryl-tRNA(Sec) + AMP + diphosphate + H(+) [RHEA:42580]
  tRNA(Ser) + L-serine + ATP = L-seryl-tRNA(Ser) + AMP + diphosphate + H(+) [RHEA:12292]
